MapMan bin: External stimuli response > temperature > cold response
Species: Prasinoderma coloniale
Database: MapMan bin assignment (PLAZA 5.0)
Identifier: 26.4.3
Parent bin: External stimuli response > temperature
Child terms with annotated genes: External stimuli response > temperature > cold response > cold sensor (COLD1) (1); External stimuli response > temperature > cold response > cold-responsive mRNA chaperone (CSD) (1)

External stimuli response > temperature > cold response > cold sensor (COLD1) (1):
PRCOL_00000150

External stimuli response > temperature > cold response > cold-responsive mRNA chaperone (CSD) (1):
PRCOL_00006007
